Fatty acid biosynthesis (even-chain) in Felis catus
Subsystem of 9685 (GEMsforTrophicLevels), a genome-scale metabolic model of Felis catus. It holds 30 reactions and 6 genes.

1. HMR_2152, EC 2.3.1.85, 2.3.1.179
   acetyl-[ACP] + H+ + malonyl-[ACP] => [ACP] + acetoacetyl-[ACP] + CO2  (cytosol)
   Genes: ENSFCAG00000011685 or ENSFCAG00000041445
   Evidence: PMID 11750882, 4452359, 6137188, 7567999, 7834997, 8962082

2. HMR_2153, EC 2.3.1.85, 2.3.1.86, 1.1.1.100
   acetoacetyl-[ACP] + H+ + NADPH => (R)-3-hydroxybutanoyl-[ACP] + NADP+  (cytosol)
   Genes: ENSFCAG00000011685
   Evidence: PMID 11750882, 4452359, 6137188, 7567999, 7834997, 8962082

3. HMR_2154, EC 2.3.1.85, 4.2.1.59
   (R)-3-hydroxybutanoyl-[ACP] => but-2-enoyl-[ACP] + H2O  (cytosol)
   Genes: ENSFCAG00000011685
   Evidence: PMID 6137188, 8962082

4. HMR_2155, EC 2.1.3.85, 1.3.1.39
   but-2-enoyl-[ACP] + H+ + NADPH => butyryl-[ACP] + NADP+  (cytosol)
   Genes: ENSFCAG00000002202 or ENSFCAG00000011685 or ENSFCAG00000029466

5. HMR_2156, EC 2.3.1.85, 2.3.1.41, 2.3.1.179
   butyryl-[ACP] + H+ + malonyl-[ACP] => [ACP] + 3-oxohexanoyl-[ACP] + CO2  (cytosol)
   Genes: ENSFCAG00000011685 or ENSFCAG00000041445
   Evidence: PMID 11750882, 4452359, 6137188, 7567999, 7834997, 8962082

6. HMR_2157, EC 2.3.1.85, 2.3.1.86, 1.1.1.100
   3-oxohexanoyl-[ACP] + H+ + NADPH => D-3-hydroxyhexanoyl-[ACP] + NADP+  (cytosol)
   Genes: ENSFCAG00000011685
   Evidence: PMID 11750882, 4452359, 6137188, 7567999, 7834997, 8962082

7. HMR_2158, EC 2.3.1.85, 4.2.1.59
   D-3-hydroxyhexanoyl-[ACP] => (2E)-hexenoyl-[ACP] + H2O  (cytosol)
   Genes: ENSFCAG00000011685
   Evidence: PMID 7567999

8. HMR_2159, EC 2.3.1.85, 1.3.1.39
   (2E)-hexenoyl-[ACP] + H+ + NADPH => hexanoyl-[ACP] + NADP+  (cytosol)
   Genes: ENSFCAG00000011685
   Evidence: PMID 7567999

9. HMR_2160, EC 2.3.1.85, 2.3.1.41, 2.3.1.179
   H+ + hexanoyl-[ACP] + malonyl-[ACP] => [ACP] + 3-oxooctanoyl-[ACP] + CO2  (cytosol)
   Genes: ENSFCAG00000011685 or ENSFCAG00000041445
   Evidence: PMID 11750882, 4452359, 6137188, 7567999, 7834997, 8962082

10. HMR_2161, EC 2.3.1.85, 2.3.1.86, 1.1.1.100
   3-oxooctanoyl-[ACP] + H+ + NADPH => (R)-3-hydroxyoctanoyl-[ACP] + NADP+  (cytosol)
   Genes: ENSFCAG00000011685
   Evidence: PMID 11750882, 4452359, 6137188, 7567999, 7834997, 8962082

11. HMR_2162, EC 2.3.1.85, 4.2.1.59
   (R)-3-hydroxyoctanoyl-[ACP] => (2E)-octenoyl-[ACP] + H2O  (cytosol)
   Genes: ENSFCAG00000011685
   Evidence: PMID 7567999

12. HMR_2163, EC 2.3.1.85, 1.3.1.39
   (2E)-octenoyl-[ACP] + H+ + NADPH => NADP+ + octanoyl-[ACP]  (cytosol)
   Genes: ENSFCAG00000011685
   Evidence: PMID 7567999

13. HMR_2164, EC 2.3.1.85, 2.3.1.41, 2.3.1.179
   H+ + malonyl-[ACP] + octanoyl-[ACP] => [ACP] + 3-oxodecanoyl-[ACP] + CO2  (cytosol)
   Genes: ENSFCAG00000011685 or ENSFCAG00000041445
   Evidence: PMID 11750882, 4452359, 6137188, 7567999, 7834997, 8962082

14. HMR_2165, EC 2.3.1.85, 2.3.1.86, 1.1.1.100
   3-oxodecanoyl-[ACP] + H+ + NADPH => (R)-3-hydroxydecanoyl-[ACP] + NADP+  (cytosol)
   Genes: ENSFCAG00000011685
   Evidence: PMID 11750882, 4452359, 6137188, 7567999, 7834997, 8962082

15. HMR_2166, EC 2.3.1.85, 4.2.1.59
   (R)-3-hydroxydecanoyl-[ACP] => (2E)-decenoyl-[ACP] + H2O  (cytosol)
   Genes: ENSFCAG00000011685
   Evidence: PMID 7567999

16. HMR_2167, EC 2.3.1.85, 1.3.1.39
   (2E)-decenoyl-[ACP] + H+ + NADPH => decanoyl-[ACP] + NADP+  (cytosol)
   Genes: ENSFCAG00000011685
   Evidence: PMID 7567999

17. HMR_2168, EC 2.3.1.85, 2.3.1.41, 2.3.1.179
   decanoyl-[ACP] + H+ + malonyl-[ACP] => [ACP] + 3-oxododecanoyl-[ACP] + CO2  (cytosol)
   Genes: ENSFCAG00000011685 or ENSFCAG00000041445
   Evidence: PMID 11750882, 4452359, 6137188, 7567999, 7834997, 8962082

18. HMR_2169, EC 2.3.1.85, 2.3.1.86, 1.1.1.100
   3-oxododecanoyl-[ACP] + H+ + NADPH => D-3-hydroxydodecanoyl-[ACP] + NADP+  (cytosol)
   Genes: ENSFCAG00000011685
   Evidence: PMID 11750882, 4452359, 6137188, 7567999, 7834997, 8962082

19. HMR_2170, EC 2.3.1.85, 4.2.1.59
   D-3-hydroxydodecanoyl-[ACP] => (2E)-dodecenoyl-[ACP] + H2O  (cytosol)
   Genes: ENSFCAG00000011685
   Evidence: PMID 7567999

20. HMR_2171, EC 2.3.1.85, 1.3.1.39
   (2E)-dodecenoyl-[ACP] + H+ + NADPH => dodecanoyl-[ACP] + NADP+  (cytosol)
   Genes: ENSFCAG00000011685
   Evidence: PMID 7567999

21. HMR_2173, EC 2.3.1.85, 2.3.1.41, 2.3.1.179
   dodecanoyl-[ACP] + H+ + malonyl-[ACP] => [ACP] + 3-oxotetradecanoyl-[ACP] + CO2  (cytosol)
   Genes: ENSFCAG00000011685 or ENSFCAG00000041445
   Evidence: PMID 11750882, 4452359, 6137188, 7567999, 7834997, 8962082

22. HMR_2174, EC 2.3.1.85, 2.3.1.86, 1.1.1.100
   3-oxotetradecanoyl-[ACP] + H+ + NADPH => HMA + NADP+  (cytosol)
   Genes: ENSFCAG00000011685
   Evidence: PMID 11750882, 4452359, 6137188, 7567999, 7834997, 8962082

23. HMR_2175, EC 2.3.1.85, 4.2.1.59
   HMA => (2E)-tetradecenoyl-[ACP] + H2O  (cytosol)
   Genes: ENSFCAG00000011685
   Evidence: PMID 7567999

24. HMR_2176, EC 2.3.1.85, 1.3.1.39
   (2E)-tetradecenoyl-[ACP] + H+ + NADPH => NADP+ + tetradecanoyl-[ACP]  (cytosol)
   Genes: ENSFCAG00000011685
   Evidence: PMID 7567999

25. HMR_2178, EC 2.3.1.85, 2.3.1.41, 2.3.1.179
   H+ + malonyl-[ACP] + tetradecanoyl-[ACP] => [ACP] + 3-oxohexadecanoyl-[ACP] + CO2  (cytosol)
   Genes: ENSFCAG00000011685 or ENSFCAG00000041445
   Evidence: PMID 11750882, 4452359, 6137188, 7567999, 7834997, 8962082

26. HMR_2179, EC 2.3.1.85, 2.3.1.86, 1.1.1.100
   3-oxohexadecanoyl-[ACP] + H+ + NADPH => (R)-3-hydroxypalmitoyl-[ACP] + NADP+  (cytosol)
   Genes: ENSFCAG00000011685
   Evidence: PMID 11750882, 4452359, 6137188, 7567999, 7834997, 8962082

27. HMR_2180, EC 2.3.1.85, 4.2.1.59
   (R)-3-hydroxypalmitoyl-[ACP] => (2E)-hexadecenoyl-[ACP] + H2O  (cytosol)
   Genes: ENSFCAG00000011685
   Evidence: PMID 7567999

28. HMR_2181, EC 2.3.1.85, 1.3.1.39
   (2E)-hexadecenoyl-[ACP] + H+ + NADPH => hexadecanoyl-[ACP] + NADP+  (cytosol)
   Genes: ENSFCAG00000011685
   Evidence: PMID 7567999

29. HMR_4156, EC 6.4.1.2
   acetyl-CoA + ATP + HCO3- => ADP + H+ + malonyl-CoA + Pi  (cytosol)
   Genes: ENSFCAG00000008350 or ENSFCAG00000010568
   Evidence: PMID 7732023, 16854592, 18455495, 10677481, 16721829, 17126822, 235695, 24055, 6116153, 6116159, 6116163, 6138355, 9099716

30. HMR_4295, EC 6.4.1.2
   acetyl-CoA + ATP + HCO3- => ADP + H+ + malonyl-CoA + Pi  (mitochondria)
   Genes: ENSFCAG00000008350
   Evidence: PMID 10677481, 16721829, 17126822, 235695, 24055, 6116153, 6116159, 6116163, 6138355, 7732023, 9099716